Organism: Acetivibrio thermocellus ATCC 27405, genome GCF_000015865.1 (Clostridia); 1 of 26 orthologous groups of one pathway present.

- PsbP, Photosystem II reaction center protein P, PsbP (COG5730): CTHE_RS01915 (WP_003512638.1, 925 aa)
Not found in this genome: PsbA (COG5716), PsbB (COG5717), PsbC (COG5718), PsbD (COG5719), PsbE (COG5720), PsbF (COG5721), PsbH (COG5722), PsbI (COG5723), PsbJ (COG5724), PsbK (COG5725), PsbL (COG5726), PsbM (COG5727), PsbN (COG5728), PsbO (COG5729), PsbT (COG5731), PsbW (COG5732), PsbX (COG5733), PsbY (COG5734), PsbZ (COG5735), Psb27 (COG5736), PsbU (COG5737), PsbV (COG5738), PsbQ (COG5739), THF1 (COG5740), Ycf12 (COG5741)

Pathway or system: Photosystem II.
